Adenosylcobalamin biosynthesis in Psychrobacter urativorans

Class: Cofactor biosynthesis. Proteins placed by automatic annotation (unreviewed entries).

Sub-pathway: adenosylcobalamin from cob(II)yrinate a,c-diamide
Step 2 of 7: corrinoid adenosyltransferase (EC 2.5.1.17). Genes: AOC03_11760 (A0A0M3V9B0)
  2 cob(II)yrinate a,c diamide + reduced [electron-transfer flavoprotein] + 2 ATP = 2 adenosylcob(III)yrinate a,c-diamide + 2 triphosphate + oxidized [electron-transfer flavoprotein] + 3 H(+) [RHEA:11528]
  2 cob(II)alamin + reduced [electron-transfer flavoprotein] + 2 ATP = 2 adenosylcob(III)alamin + 2 triphosphate + oxidized [electron-transfer flavoprotein] + 3 H(+) [RHEA:28671]
Step 7 of 7: adenosylcobinamide-GDP ribazoletransferase (EC 2.7.8.26). Genes: cobS (AOC03_11295, A0A0M5MNT6)
  alpha-ribazole 5'-phosphate + adenosylcob(III)inamide-GDP = adenosylcob(III)alamin 5'-phosphate + GMP + H(+) [RHEA:23560]
  alpha-ribazole + adenosylcob(III)inamide-GDP = adenosylcob(III)alamin + GMP + H(+) [RHEA:16049]

Sub-pathway: precorrin-2 from uroporphyrinogen III
Step 1 of 1: uroporphyrinogen-III C-methyltransferase (EC 2.1.1.107); precorrin-2 dehydrogenase (EC 1.3.1.76); sirohydrochlorin ferrochelatase (EC 4.99.1.4). Genes: cysG (AOC03_01760, A0A0M4U3F4)
  uroporphyrinogen III + 2 S-adenosyl-L-methionine = precorrin-2 + 2 S-adenosyl-L-homocysteine + H(+) [RHEA:32459]
  precorrin-2 + NAD(+) = sirohydrochlorin + NADH + 2 H(+) [RHEA:15613]
  siroheme + 2 H(+) = sirohydrochlorin + Fe(2+) [RHEA:24360]
